Glycolysis / Gluconeogenesis - Methylococcus mesophilus
KEGG pathway mmeo00010
Organism: Methylococcus mesophilus (Prokaryotes > Bacteria > other Gammaproteobacteria > Methylococcus)
The steps and any description are KEGG's general ones. This genome's genes are matched to them by orthology.
Class: Metabolism > Carbohydrate metabolism

Glycolysis is the process of converting glucose into pyruvate and generating small amounts of ATP (energy) and NADH (reducing power). It is a central pathway that produces important precursor metabolites: six-carbon compounds of glucose-6P and fructose-6P and three-carbon compounds of glycerone-P, glyceraldehyde-3P, glycerate-3P, phosphoenolpyruvate, and pyruvate. Acetyl-CoA, another important precursor metabolite, is produced by oxidative decarboxylation of pyruvate. When the enzyme genes of this pathway are examined in completely sequenced genomes, the reaction steps of three-carbon compounds from glycerone-P to pyruvate form a conserved core module, which is found in almost all organisms and which sometimes contains operon structures in bacterial genomes. Gluconeogenesis is a synthesis pathway of glucose from noncarbohydrate precursors. It is essentially a reversal of glycolysis with minor variations of alternative paths.

Glycolysis (Embden-Meyerhof pathway), glucose => pyruvate (module M00001, complete in this genome)
1. alpha-D-Glucose => alpha-D-Glucose 6-phosphate. ATP + alpha-D-Glucose <=> ADP + alpha-D-Glucose 6-phosphate (R01786, EC 2.7.1.2). Catalysed by glucokinase: glk (OOT43_08520).
2. alpha-D-Glucose 6-phosphate <=> D-Fructose 6-phosphate (R13199, EC 5.3.1.9). Catalysed by glucose-6-phosphate isomerase: pgi (OOT43_03750).
3. D-Fructose 6-phosphate => D-Fructose 1,6-bisphosphate. ATP + D-Fructose 6-phosphate <=> ADP + D-Fructose 1,6-bisphosphate (R00756, EC 2.7.1.11). Catalysed by ATP-dependent phosphofructokinase / diphosphate-dependent phosphofructokinase: OOT43_03730.
4. D-Fructose 1,6-bisphosphate <=> Glycerone phosphate + D-Glyceraldehyde 3-phosphate (R01068, EC 4.1.2.13). Catalysed by fructose-bisphosphate aldolase, class II: fba (OOT43_13115).
5. Glycerone phosphate <=> D-Glyceraldehyde 3-phosphate. D-Glyceraldehyde 3-phosphate <=> Glycerone phosphate (R01015, EC 5.3.1.1). Catalysed by triosephosphate isomerase (TIM): tpiA (OOT43_07630).
6. D-Glyceraldehyde 3-phosphate <=> 3-Phospho-D-glyceroyl phosphate. D-Glyceraldehyde 3-phosphate + Orthophosphate + NAD+ <=> 3-Phospho-D-glyceroyl phosphate + NADH + H+ (R01061, EC 1.2.1.12). Catalysed by glyceraldehyde 3-phosphate dehydrogenase (phosphorylating): gap (OOT43_15840).
7. 3-Phospho-D-glyceroyl phosphate <=> 3-Phospho-D-glycerate. ATP + 3-Phospho-D-glycerate <=> ADP + 3-Phospho-D-glyceroyl phosphate (R01512, EC 2.7.2.3). Catalysed by phosphoglycerate kinase: OOT43_05720.
8. 3-Phospho-D-glycerate <=> 2-Phospho-D-glycerate. 2-Phospho-D-glycerate <=> 3-Phospho-D-glycerate (R01518, EC 5.4.2.12). Catalysed by 2,3-bisphosphoglycerate-independent phosphoglycerate mutase: gpmI (OOT43_07075).
9. 2-Phospho-D-glycerate <=> Phosphoenolpyruvate. 2-Phospho-D-glycerate <=> Phosphoenolpyruvate + H2O (R00658, EC 4.2.1.11). Catalysed by enolase 1/2/3: eno (OOT43_16290).
10. Phosphoenolpyruvate => Pyruvate. ATP + Pyruvate <=> ADP + Phosphoenolpyruvate (R00200, EC 2.7.1.40). Catalysed by pyruvate kinase: pyk (OOT43_15845).

Pyruvate oxidation, pyruvate => acetyl-CoA (module M00307, complete in this genome)
1. Pyruvate + Thiamin diphosphate => 2-(alpha-Hydroxyethyl)thiamine diphosphate. Pyruvate + Thiamin diphosphate <=> 2-(alpha-Hydroxyethyl)thiamine diphosphate + CO2 (R00014, EC 1.2.4.1). Catalysed by pyruvate dehydrogenase E1 component: aceE (OOT43_13550).
2. 2-(alpha-Hydroxyethyl)thiamine diphosphate + Enzyme N6-(lipoyl)lysine <=> [Dihydrolipoyllysine-residue acetyltransferase] S-acetyldihydrolipoyllysine + Thiamin diphosphate (R03270, EC 1.2.4.1). Catalysed by pyruvate dehydrogenase E1 component: aceE.
3. [Dihydrolipoyllysine-residue acetyltransferase] S-acetyldihydrolipoyllysine <=> Acetyl-CoA + Enzyme N6-(dihydrolipoyl)lysine. Acetyl-CoA + Enzyme N6-(dihydrolipoyl)lysine <=> CoA + [Dihydrolipoyllysine-residue acetyltransferase] S-acetyldihydrolipoyllysine (R02569, EC 2.3.1.12). Catalysed by pyruvate dehydrogenase E2 component (dihydrolipoyllysine-residue acetyltransferase): aceF (OOT43_13555).
  Alternative to steps 1-3: Pyruvate => Acetyl-CoA. Pyruvate + CoA + NAD+ <=> Acetyl-CoA + CO2 + NADH + H+ (R00209, EC 1.2.1.104). Catalysed by pyruvate dehydrogenase E1 component: aceE; dihydrolipoyl dehydrogenase: lpdA (OOT43_13560); pyruvate dehydrogenase E2 component (dihydrolipoyllysine-residue acetyltransferase): aceF. Alternatively: 2 Reduced ferredoxin + Acetyl-CoA + CO2 + 2 H+ <=> 2 Oxidized ferredoxin + Pyruvate + CoA (R01196, EC 1.2.7.1). Catalysed by pyruvate-ferredoxin/flavodoxin oxidoreductase: nifJ (OOT43_07000). Alternatively: Pyruvate + CoA + Oxidized flavodoxin <=> Acetyl-CoA + CO2 + Reduced flavodoxin (R10866, EC 1.2.8.1). Catalysed by pyruvate-ferredoxin/flavodoxin oxidoreductase: nifJ.
4. Enzyme N6-(dihydrolipoyl)lysine <=> Enzyme N6-(lipoyl)lysine. Enzyme N6-(dihydrolipoyl)lysine + NAD+ <=> Enzyme N6-(lipoyl)lysine + NADH + H+ (R07618, EC 1.8.1.4). Catalysed by dihydrolipoyl dehydrogenase: lpdA.

Further reactions
  beta-D-Glucose => beta-D-Glucose 6-phosphate. ATP + beta-D-Glucose <=> ADP + beta-D-Glucose 6-phosphate (R01600, EC 2.7.1.2). Catalysed by glucokinase: glk.
  alpha-D-Glucose 6-phosphate <=> beta-D-Glucose 6-phosphate (R02739, EC 5.3.1.9). Catalysed by glucose-6-phosphate isomerase: pgi.
  alpha-D-Glucose 6-phosphate <=> beta-D-Fructose 6-phosphate (R02740, EC 5.3.1.9). Catalysed by glucose-6-phosphate isomerase: pgi.
  D-Fructose 6-phosphate <=> D-Fructose 1,6-bisphosphate. Diphosphate + D-Fructose 6-phosphate <=> Orthophosphate + D-Fructose 1,6-bisphosphate (R00764, EC 2.7.1.90). Catalysed by ATP-dependent phosphofructokinase / diphosphate-dependent phosphofructokinase: OOT43_03730.
  Pyruvate <=> Phosphoenolpyruvate. ATP + Pyruvate + Orthophosphate <=> AMP + Phosphoenolpyruvate + Diphosphate (R00206, EC 2.7.9.1). Catalysed by pyruvate, orthophosphate dikinase: ppdK (OOT43_13220).
  Acetate => Acetyl-CoA. ATP + Acetate + CoA <=> AMP + Diphosphate + Acetyl-CoA (R00235, EC 6.2.1.1). Catalysed by acetyl-CoA synthetase: acs (OOT43_05830).
  Ethanol <=> Acetaldehyde. Ethanol + NADP+ <=> Acetaldehyde + NADPH + H+ (R00746, EC 1.1.1.2). Catalysed by alcohol dehydrogenase (NADP+): OOT43_00665.
  Ethanol <=> Acetaldehyde. Ethanol + NAD+ <=> Acetaldehyde + NADH + H+ (R00754, EC 1.1.1.1). Catalysed by alcohol dehydrogenase, propanol-preferring: OOT43_06960.
  D-Glucose 1-phosphate <=> alpha-D-Glucose 6-phosphate (R00959, EC 5.4.2.2). Catalysed by phosphoglucomutase: OOT43_16480; phosphomannomutase / phosphoglucomutase: OOT43_10500.
  Ethanol <=> Acetaldehyde. Ethanol + 2 Ferricytochrome cL <=> Acetaldehyde + 2 Ferrocytochrome cL + 2 H+ (R09127, EC 1.1.2.7). Catalysed by methanol dehydrogenase (cytochrome c) subunit 1: OOT43_06930; methanol dehydrogenase (cytochrome c) subunit 2: OOT43_06915.

Modules complete in this genome
  Glycolysis, core module involving three-carbon compounds (M00002)
  Glycolysis (Embden-Meyerhof pathway), glucose => pyruvate (M00001)
  Pyruvate oxidation, pyruvate => acetyl-CoA (M00307)
